Organism: Homo sapiens
Modification: phosphorylation
Evidence: text mining, prediction, high-throughput screens or automatic expansion of pathway diagrams; not curated as such by hand; the effect may be indirect

Proteins and sites reported downstream:
EGFR: Tyr869 [REACH; PMID 20193126]

Upstream protein: RMC1
Protein name: Regulator of MON1-CCZ1 complex